ITGBL1
Organism: Homo sapiens
Evidence: text mining, prediction, high-throughput screens or automatic expansion of pathway diagrams; not curated as such by hand
Identifier: O95965
Protein name: Integrin beta-like protein 1

Text-mined or predicted regulation:
1. Transcription factors without a cited paper, each regulates transcription of ITGBL1: CEBPA, CTCF, E2F1, ETS1, FOXA1, GATA2, STAT1 [PAZAR, DoRothEA confidence D]; DUX4, PBX3, PPARG, PRDM1, RXRA, SIX2, SMAD3, TEAD1 [ReMap, DoRothEA confidence D]; FOS [ENCODE-proximal]; JUN [ENCODE-proximal, JASPAR, ReMap, DoRothEA confidence C]; RUNX2 [ARACNe-GTEx, HOCOMOCO, ReMap, DoRothEA confidence B]